Pentose phosphate pathway in Rhadina sibilatrix

Class: Carbohydrate degradation. Proteins placed by automatic annotation (unreviewed entries).

Sub-pathway: D-ribose 5-phosphate from D-ribulose 5-phosphate (non-oxidative stage)
Step 1 of 1: ribose-5-phosphate isomerase (EC 5.3.1.6). Genes: Rpia (RHASIB_R03976, A0A7L2N1I2)
  aldehydo-D-ribose 5-phosphate = D-ribulose 5-phosphate [RHEA:14657]

Sub-pathway: D-glyceraldehyde 3-phosphate and beta-D-fructose 6-phosphate from D-ribose 5-phosphate and D-xylulose 5-phosphate (non-oxidative stage)
Step 2 of 3: transaldolase (EC 2.2.1.2). Genes: Taldo1 (RHASIB_R05569, A0A7L2NBS8)
  D-sedoheptulose 7-phosphate + D-glyceraldehyde 3-phosphate = D-erythrose 4-phosphate + beta-D-fructose 6-phosphate [RHEA:17053]

Sub-pathway: D-ribulose 5-phosphate from D-glucose 6-phosphate (oxidative stage)
Step 2 of 3: 6-phosphogluconolactonase (EC 3.1.1.31). Genes: Pgls (RHASIB_R06616, A0A7L2NCS7)
  6-phospho-D-glucono-1,5-lactone + H2O = 6-phospho-D-gluconate + H(+) [RHEA:12556]
Step 3 of 3: phosphogluconate dehydrogenase (NADP(+)-dependent, decarboxylating) (EC 1.1.1.44). Genes: Pgd (RHASIB_R00188, A0A7L2MKU9)
  6-phospho-D-gluconate + NADP(+) = D-ribulose 5-phosphate + CO2 + NADPH [RHEA:10116]

Not placed at a step:
Other members. Genes: H6pd (RHASIB_R00183, A0A7L2MJ88)
